# Flagellar assembly - Paenibacillus nitricinens
KEGG pathway pnj02040
Organism: Paenibacillus nitricinens (Prokaryotes > Bacteria > Bacilli > Paenibacillus)
Genes are placed on KEGG's reference pathway by orthology. The organism may not use every step.
Only part of this genome's gene assignments is listed here.
Class: Cellular Processes > Cell motility

Genes:
* fliI (ACN6KS_18205): flagellum-specific ATP synthase [K02412; EC 7.4.2.8]
* fliM (ACN6KS_18160): flagellar motor switch protein FliM [K02416]
* rpoD (ACN6KS_23260): RNA polymerase primary sigma factor [K03086]
